One subsystem of EMBL GEMs Denitrovibrio acetiphilus DSM 12809, a genome-scale metabolic model of Denitrovibrio acetiphilus DSM 12809: 5 reactions and 4 genes.
The model file names no subsystems; reactions are grouped by the subsystem or pathway that their identifiers have in BiGG, VMH, KEGG or MetaCyc, so a group may be only a fragment of its pathway.

1. Nicotinate-mononucleotide adenylyltransferase, EC 6.3.5.1
   ATP + Deamino-NAD+ + L-Glutamine + H2O → AMP + L-Glutamate + H+ + Nicotinamide adenine dinucleotide + Diphosphate  (cytosol)
   Genes: WP_083772413.1

2. Nicotinamide ribonucleotide phosphohydrolase, EC 3.1.3.5
   H2O + NMN → Phosphate + N Ribosylnicotinamide C11H15N2O5  (cytosol)
   Genes: WP_013010395.1 or WP_013011609.1 or WP_013011824.1

3. Purine nucleoside phosphorylase, EC 2.4.2.1
   Phosphate + N Ribosylnicotinamide C11H15N2O5 ⇌ H+ + Nicotinamide + Alpha-D-Ribose 1-phosphate  (cytosol)

4. Nicotinate D-ribonucleotide synthase (ATP), EC 2.7.1.173
   ATP + Nicotinate D-ribonucleoside → ADP + H+ + Nicotinate D-ribonucleotide  (cytosol)
   Genes: WP_013011609.1 or WP_013011824.1

5. 5'-nucleotidase, EC 3.1.3.5
   H2O + Nicotinate D-ribonucleotide → Phosphate + Nicotinate D-ribonucleoside  (cytosol)
   Genes: WP_013010395.1

Subsystem: NAD Metabolism